Organism: Rattus norvegicus (translated from human by orthology)
Evidence: text mining, prediction, high-throughput screens or automatic expansion of pathway diagrams; not curated as such by hand

Text-mined or predicted regulation:
1. Transcription factors without a cited paper, each regulates transcription of [this gene product]: A0A8I5ZMQ8, A6IHU9 [PAZAR, DoRothEA confidence D]; Foxa1, Hnf4a, Tfap2c [ARACNe-GTEx, PAZAR, DoRothEA confidence D]

Target: Usp43
Identifier: D3ZED6